EMBL GEMs Paracoccus alcaliphilus DSM 8512: Reactions with no subsystem
Organism: Paracoccus alcaliphilus DSM 8512
20 reactions and 11 genes.

reaction | equation | compartment | EC | gene rule | PMID
Arsenate reductase (thioredoxin) | Arsenate + Reduced thioredoxin -> Arsenite + H2O + Oxidized thioredoxin | cytosol | 1.20.4.4 | WP_000140066.1 | -
4 carboxymuconolactone decarboxylase | 4-Carboxymuconolactone -> CO2 + H+ + 5-Oxo-4,5-dihydrofuran-2-acetate | cytosol | 4.1.1.44 | WP_090617581.1 | -
3 hydroxyacyl CoA dehydratase  3 hydroxydodecanoyl CoA | (S)-3-Hydroxydodecanoyl-CoA <-> H2O + Trans Dodec 2 enoyl CoA | cytosol | - | WP_090611142.1 | -
NAD(P)H-flavin oxidoreductase | Reduced FMN + Nicotinamide adenine dinucleotide phosphate -> FMN + H+ + Nicotinamide adenine dinucleotide phosphate - reduced | cytosol | 1.5.1.39 | WP_090611035.1 | -
Glutaredoxin reductase | Glutaredoxin (oxidized) + 2 Reduced glutathione -> Glutaredoxin (reduced) + Oxidized glutathione | cytosol | 1.8.4.2 | WP_090610633.1 | -
SCYSSL | 2 Reduced glutathione + S-Sulfo-L-cysteine <-> L-Cysteine + Oxidized glutathione + H+ + Sulfite | cytosol | - | - | -
Biomass reaction | 0.000215957 10-Formyltetrahydrofolate + 0.497466 L-Alanine + 0.000215957 S-Adenosyl-L-methionine + 0.286451 L-Arginine + 0.233442 L-Asparagine + 0.233442 L-Aspartate + 52.4155 ATP + 0.00504062 Calcium + 0.00504062 Chloride + 0.000557809 Coenzyme A + 9.68419e-05 Co2+ + 0.129292 CTP + 0.000686609 Cu2+ + 0.0886878 L-Cysteine + 0.0253397 DATP + 0.0261638 DCTP + 0.0261638 DGTP + 0.0253397 DTTP + 0.000215957 Flavin adenine dinucleotide oxidized + 0.00650293 Fe2+ + 0.00756142 Fe3+ + 0.254849 L-Glutamine + 0.254849 L-Glutamate + 0.59329 Glycine + 0.208303 GTP + 47.0666 H2O + 0.0917461 L-Histidine + 0.281354 L-Isoleucine + 0.189029 Potassium + 0.436303 L-Leucine + 0.332324 L-Lysine + 0.148832 L-Methionine + 0.00840103 Magnesium + 0.000215957 5,10-Methylenetetrahydrofolate + 0.000669178 Mn2+ + 9.68419e-05 Menaquinol 8 + 0.00177318 Nicotinamide adenine dinucleotide + 0.000432883 Nicotinamide adenine dinucleotide phosphate + 0.179414 L-Phenylalanine + 0.214074 L-Proline + 0.000215957 Pyridoxal 5'-phosphate + 0.000215957 Riboflavin + 0.208977 L-Serine + 0.004201 Sulfate + 0.000215957 5,6,7,8-Tetrahydrofolate + 0.000215957 Thiamine diphosphate + 0.245675 L-Threonine + 0.0550478 L-Tryptophan + 0.133541 L-Tyrosine + 0.0968419 Undecaprenyl-diphospho-N-acetylmuramoyl-(N-acetylglucosamine)-L-ala-D-glu-meso-2,6-diaminopimeloyl-D-ala-D-ala + 0.139553 UTP + 0.409798 L-Valine + 0.000330231 Zinc -> 52.2462 ADP + 52.2462 H+ + 52.242 Phosphate + 0.749462 Diphosphate | cytosol | - | - | -
3 hydroxyacyl CoA dehydrogenase  acetoacetyl CoA | Acetoacetyl-CoA + H+ + Nicotinamide adenine dinucleotide - reduced <-> Nicotinamide adenine dinucleotide + S 3 Hydroxybutyryl CoA | cytosol | - | WP_090610921.1 | -
3 hydroxyacyl CoA dehydratase  3 hydroxybutanoyl CoA | S 3 Hydroxybutyryl CoA <-> Crotonoyl-CoA + H2O | cytosol | - | WP_090611142.1 | -
3-ketoacyl-CoA thiolase | 3-Oxohexanoyl-CoA + Coenzyme A -> Acetyl-CoA + Butanoyl-CoA | cytosol | 2.3.1.9 | WP_090610353.1 | -
Hydroxymethylglutaryl CoA synthase (ir) | Acetoacetyl-CoA + Acetyl-CoA + H2O -> Coenzyme A + H+ + Hydroxymethylglutaryl CoA | cytosol | 2.3.3.10 | - | -
3-ketoacyl-CoA thiolase | 3-Oxooctanoyl-CoA + Coenzyme A -> Acetyl-CoA + Hexanoyl-CoA (n-C6:0CoA) | cytosol | 2.3.1.9 | WP_090610353.1 | -
3-ketoacyl-CoA thiolase | 3-Oxodecanoyl-CoA + Coenzyme A -> Acetyl-CoA + Octanoyl-CoA (n-C8:0CoA) | cytosol | 2.3.1.9 | WP_090610353.1 | -
3-ketoacyl-CoA thiolase | 3-Oxododecanoyl-CoA + Coenzyme A -> Acetyl-CoA + Decanoyl-CoA (n-C10:0CoA) | cytosol | 2.3.1.9 | WP_090610353.1 | -
3-ketoacyl-CoA thiolase | 3-Oxotetradecanoyl-CoA + Coenzyme A -> Acetyl-CoA + Dodecanoyl-CoA (n-C12:0CoA) | cytosol | 2.3.1.9 | WP_090610353.1 | -
3-ketoacyl-CoA thiolase | 3-Oxohexadecanoyl-CoA + Coenzyme A -> Acetyl-CoA + Tetradecanoyl-CoA (n-C14:0CoA) | cytosol | 2.3.1.9 | WP_090610353.1 | -
Phosphoglycerate kinase | 3-Phospho-D-glyceroyl phosphate + ADP <-> 3-Phospho-D-glycerate + ATP | cytosol | - | WP_090614020.1 | -
Phosphoglycerate mutase | 3-Phospho-D-glycerate <-> D-Glycerate 2-phosphate | cytosol | 5.4.2.12 | WP_090611700.1 | -
Succinyldiaminopimelate transaminase | L-Glutamate + N-Succinyl-2-L-amino-6-oxoheptanedioate -> 2-Oxoglutarate + N-Succinyl-LL-2,6-diaminoheptanedioate | cytosol | 2.6.1.17 | WP_090611273.1 | -
Xylose isomerase | D-Fructose -> D-Glucose | cytosol | 5.3.1.5 | WP_090611220.1 | -

Genes: WP_000140066.1, WP_090617581.1, WP_090611142.1, WP_090611035.1, WP_090610633.1, WP_090610921.1, WP_090610353.1, WP_090614020.1, WP_090611700.1, WP_090611273.1, WP_090611220.1